Organism: Physcomitrium patens
Source: MapMan bin assignment (MapMan store resource 542)

Genes assigned to this bin (25):
pp3c11_25550v3.1, pp3c11_4640v3.1, pp3c11_5760v3.1, pp3c11_5820v3.1, pp3c12_190v3.1, pp3c12_21850v3.1, pp3c12_21880v3.1, pp3c15_3590v3.1, pp3c15_5120v3.1, pp3c17_2480v3.1, pp3c20_12010v3.1, pp3c20_4100v3.1, pp3c20_4170v3.1, pp3c23_18880v3.1, pp3c23_18930v3.1, pp3c3_37890v3.1, pp3c4_7390v3.1, pp3c6_50v3.1, pp3c7_22440v3.1, pp3c7_22710v3.1, pp3c7_25180v3.1, pp3c8_690v3.1, pp3c9_21410v3.1, pp3c9_4620v3.1, pp3c9_5860v3.1

MapMan bin: Multi-process regulation > calcium-dependent signalling > calcium sensor and kinase (CPK)
Identifier: 27.8.4
Parent bin: Multi-process regulation > calcium-dependent signalling
